Cell cycle organisation > mitosis and meiosis > meiotic recombination > DNA strand exchange > RPA presynaptic filament assembly factor complex > component RPA2
Beta vulgaris, MapMan bin assignment (PLAZA 5.0)

Identifier: 13.3.5.4.4.2
Parent bin: Cell cycle organisation > mitosis and meiosis > meiotic recombination > DNA strand exchange > RPA presynaptic filament assembly factor complex

Genes assigned to this bin (2):
- EL10Ac2g03729
- EL10Ac8g18289
